Organism: Rattus norvegicus (translated from human by orthology)

Regulation collected from pathway and interaction resources:
Adck1 acts on [this gene product] [HPRD, PhosphoPoint, SPIKE; PMID 16169070, 17145710]
C9orf72 (Guanine nucleotide exchange factor C9orf72 homolog) activates [this gene product] [KEGG, SIGNOR; PMID 27334615]
Cdk1 (Cyclin-dependent kinase 1) inhibits (majority of sources) or activates [this gene product] [SIGNOR, Wang; PMID 1902553]
Map3k7 (Mitogen-activated protein kinase kinase kinase 7) activates [this gene product] [PhosphoSite, SIGNOR; PMID 27482120]
Signalling regulators without a cited paper, each activates [this gene product]: Ccnb1, Tbc1d20 [Wang]
Phosphorylation at Thr75 by Map3k7 [PhosphoSite, SIGNOR; PMID 27482120]
Binding partners, no direction known: A0A0G2K2H2 [HPRD, SPIKE; PMID 16169070]; A0A8I5ZW88 [DOMINO, Lit-BM-17, SPIKE; PMID 15796781]; A0A8I6ARY2 [HPRD, SPIKE; PMID 16169070]; A0A8I6GJU4 [HPRD, SPIKE; PMID 16169070]; A6JEK2 [BioGRID, HINT, HPRD, Lit-BM-17; PMID 12656988, 12538640, 35271311]; Capns1 [HPRD, SPIKE; PMID 16169070]; Chml [HINT, HPRD; PMID 33961781, 8294464, 9730828]; Creb1 [HPRD, SPIKE; PMID 16169070]; Fscn1 [HPRD, SPIKE; PMID 16169070]; Gdi1 [HINT, IntAct; PMID 19942850, 26496610, 33961781, 35271311]; Gorasp2 [HPRD, SPIKE; PMID 11739401, 16713569]; Hivep1 [HPRD, SPIKE; PMID 16169070, 16713569]; LOC120100841 [HINT, HuRI, IntAct; PMID 12788069, 33961781, 32296183]; Mapre3 [HPRD, SPIKE; PMID 16169070]; Mtor [HINT, Lit-BM-17; PMID 25446900, 37635626]; Ocrl [HINT, HPRD, IntAct, Lit-BM-17, SPIKE; PMID 16902405, 25107275]; Psmd7 [HPRD, SPIKE; PMID 16169070]; Rabac1 [HINT, HPRD, SPIKE; PMID 35271311, 9341137, 16189514]; Rabif [HINT, HuRI, IntAct; PMID 12788069, 33961781, 32296183]; Rfk [HPRD, SPIKE; PMID 16169070]; Rfk-ps3 [HPRD, SPIKE; PMID 16169070]; Slc16a8 [HPRD, SPIKE; PMID 16169070]; Syt5 [HPRD, SPIKE; PMID 16169070]

Target: Rab1A
Identifier: Q6NYB7
Protein name: Ras-related protein Rab-1A